Type V secretion system in Methylocaldum marinum S8

Genome GCF_003584645.1 (Gammaproteobacteria); 2 of 4 orthologous groups present.

- FhaC, Two-partner (type Vb) secretion system  protein, HlyB/FhaC/ShlB/HecB family (COG2831): sS8_RS01660 (WP_119628135.1, 534 aa), sS8_RS14935 (WP_119630304.1, 533 aa), sS8_RS14995 (WP_119630315.1, 604 aa)
- TamB, Autotransporter translocation and assembly protein TamB (COG2911): sS8_RS06565 (WP_119628944.1, 1149 aa)
Not found in this genome: Hia (COG5295), EstA (COG5571)
